Organism: Fusobacterium ulcerans 12-1B. Proteins placed by automatic annotation (unreviewed entries).

Other members. Genes: efp (HMPREF0402_00233, H1PP90)

Pathway: polypeptide chain elongation (protein biosynthesis) in Fusobacterium ulcerans 12-1B.
